Betaine biosynthesis via choline pathway in Pseudomonas eucalypticola

Class: Amine and polyamine biosynthesis. Proteins placed by automatic annotation (unreviewed entries).

Sub-pathway: betaine from betaine aldehyde
Step 1 of 1: betaine-aldehyde dehydrogenase (EC 1.2.1.8); choline dehydrogenase (EC 1.1.99.1). Genes: betA (HWQ56_26785, A0A7D5H8Y8)
  betaine aldehyde + NAD(+) + H2O = glycine betaine + NADH + 2 H(+) [RHEA:15305]
  choline + A = betaine aldehyde + AH2 [RHEA:17433]
Step 1 of 1: betaine-aldehyde dehydrogenase (EC 1.2.1.8). Genes: betB (HWQ56_26780, A0A7D5HS11)
  betaine aldehyde + NAD(+) + H2O = glycine betaine + NADH + 2 H(+) [RHEA:15305]
  betaine aldehyde + NADP(+) + H2O = glycine betaine + NADPH + 2 H(+) [RHEA:30067]

Not placed at a step:
Other members. Genes: betI (HWQ56_26775, A0A7D5H394)
